Protein biosynthesis > organelle machinery > translation termination > peptide chain release factor (PrfB)
Solanum lycopersicum, MapMan bin assignment (PLAZA 5.0)

Identifier: 17.7.5.2
Parent bin: Protein biosynthesis > organelle machinery > translation termination

Genes assigned to this bin (3):
- LOC101247467 (peptide chain release factor PrfB2, chloroplastic)
- LOC101257065 (peptide chain release factor PrfB1, chloroplastic)
- LOC101268238 (peptide chain release factor PrfB3, chloroplastic)
